Carubv10009538m.g targets
Capsella rubella, PlantRegMap

Method: promoter scan with the factor's binding motif, no further support

Genes with the motif in their promoter (1277):
Carubv10000002m.g, Carubv10000026m.g, Carubv10000043m.g, Carubv10000067m.g, Carubv10000071m.g, Carubv10000116m.g, Carubv10000168m.g, Carubv10000181m.g, Carubv10000215m.g, Carubv10000237m.g, Carubv10000294m.g, Carubv10000311m.g, Carubv10000321m.g, Carubv10000350m.g, Carubv10000401m.g, Carubv10000468m.g, Carubv10000479m.g, Carubv10000488m.g, Carubv10000508m.g, Carubv10000518m.g, Carubv10000573m.g, Carubv10000647m.g, Carubv10000713m.g, Carubv10000715m.g, Carubv10000754m.g,
Carubv10000791m.g, Carubv10000883m.g, Carubv10000884m.g, Carubv10000893m.g, Carubv10000904m.g, Carubv10000905m.g, Carubv10000951m.g, Carubv10000996m.g, Carubv10000998m.g, Carubv10001001m.g, Carubv10001002m.g, Carubv10001004m.g, Carubv10001076m.g, Carubv10001077m.g, Carubv10001108m.g, Carubv10001131m.g, Carubv10001155m.g, Carubv10001168m.g, Carubv10001230m.g, Carubv10001255m.g, Carubv10001307m.g, Carubv10001335m.g, Carubv10001370m.g, Carubv10001377m.g, Carubv10001391m.g,
Carubv10001403m.g, Carubv10001419m.g, Carubv10001432m.g, Carubv10001456m.g, Carubv10001476m.g, Carubv10001492m.g, Carubv10001508m.g, Carubv10001534m.g, Carubv10001599m.g, Carubv10001628m.g, Carubv10001641m.g, Carubv10001655m.g, Carubv10001657m.g, Carubv10001676m.g, Carubv10001705m.g, Carubv10001721m.g, Carubv10001731m.g, Carubv10001761m.g, Carubv10001792m.g, Carubv10001822m.g, Carubv10001893m.g, Carubv10001894m.g, Carubv10001931m.g, Carubv10002006m.g, Carubv10002075m.g,
Carubv10002203m.g, Carubv10002204m.g, Carubv10002212m.g, Carubv10002213m.g, Carubv10002214m.g, Carubv10002232m.g, Carubv10002268m.g, Carubv10002279m.g, Carubv10002286m.g, Carubv10002297m.g, Carubv10002302m.g, Carubv10002312m.g, Carubv10002363m.g, Carubv10002403m.g, Carubv10002414m.g, Carubv10002433m.g, Carubv10002434m.g, Carubv10002445m.g, Carubv10002453m.g, Carubv10002459m.g, Carubv10002482m.g, Carubv10002484m.g, Carubv10002486m.g, Carubv10002489m.g, Carubv10002499m.g,
Carubv10002518m.g, Carubv10002551m.g, Carubv10002553m.g, Carubv10002557m.g, Carubv10002579m.g, Carubv10002589m.g, Carubv10002598m.g, Carubv10002618m.g, Carubv10002620m.g, Carubv10002632m.g, Carubv10002745m.g, Carubv10002764m.g, Carubv10002775m.g, Carubv10002816m.g, Carubv10002887m.g, Carubv10002898m.g, Carubv10002917m.g, Carubv10002924m.g, Carubv10002930m.g, Carubv10002941m.g, Carubv10002944m.g, Carubv10002966m.g, Carubv10002982m.g, Carubv10002985m.g, Carubv10002994m.g,
Carubv10003000m.g, Carubv10003023m.g, Carubv10003051m.g, Carubv10003064m.g, Carubv10003082m.g, Carubv10003102m.g, Carubv10003115m.g, Carubv10003129m.g, Carubv10003133m.g, Carubv10003153m.g, Carubv10003219m.g, Carubv10003257m.g, Carubv10003259m.g, Carubv10003265m.g, Carubv10003270m.g, Carubv10003277m.g, Carubv10003278m.g, Carubv10003289m.g, Carubv10003295m.g, Carubv10003311m.g, Carubv10003332m.g, Carubv10003335m.g, Carubv10003339m.g, Carubv10003353m.g, Carubv10003384m.g,
Carubv10003392m.g, Carubv10003422m.g, Carubv10003427m.g, Carubv10003433m.g, Carubv10003437m.g, Carubv10003439m.g, Carubv10003453m.g, Carubv10003460m.g, Carubv10003463m.g, Carubv10003519m.g, Carubv10003520m.g, Carubv10003535m.g, Carubv10003537m.g, Carubv10003546m.g, Carubv10003549m.g, Carubv10003561m.g, Carubv10003614m.g, Carubv10003628m.g, Carubv10003629m.g, Carubv10003650m.g, Carubv10003668m.g, Carubv10003673m.g, Carubv10003674m.g, Carubv10003675m.g, Carubv10003683m.g,
Carubv10003699m.g, Carubv10003704m.g, Carubv10003721m.g, Carubv10003733m.g, Carubv10003745m.g, Carubv10003768m.g, Carubv10003791m.g, Carubv10003795m.g, Carubv10003803m.g, Carubv10003813m.g, Carubv10003832m.g, Carubv10003887m.g, Carubv10003911m.g, Carubv10003963m.g, Carubv10004006m.g, Carubv10004023m.g, Carubv10004025m.g, Carubv10004082m.g, Carubv10004146m.g, Carubv10004156m.g, Carubv10004260m.g, Carubv10004284m.g, Carubv10004285m.g, Carubv10004329m.g, Carubv10004336m.g,
Carubv10004360m.g, Carubv10004375m.g, Carubv10004381m.g, Carubv10004433m.g, Carubv10004459m.g, Carubv10004464m.g, Carubv10004480m.g, Carubv10004491m.g, Carubv10004509m.g, Carubv10004577m.g, Carubv10004629m.g, Carubv10004640m.g, Carubv10004649m.g, Carubv10004652m.g, Carubv10004662m.g, Carubv10004663m.g, Carubv10004733m.g, Carubv10004754m.g, Carubv10004780m.g, Carubv10005035m.g, Carubv10005068m.g, Carubv10005074m.g, Carubv10005113m.g, Carubv10005125m.g, Carubv10005146m.g,
Carubv10005188m.g, Carubv10005191m.g, Carubv10005225m.g, Carubv10005242m.g, Carubv10005315m.g, Carubv10005332m.g, Carubv10005401m.g, Carubv10005456m.g, Carubv10005546m.g, Carubv10005619m.g, Carubv10005714m.g, Carubv10005724m.g, Carubv10005725m.g, Carubv10005744m.g, Carubv10005772m.g, Carubv10005788m.g, Carubv10005799m.g, Carubv10005839m.g, Carubv10005841m.g, Carubv10005875m.g, Carubv10005937m.g, Carubv10005945m.g, Carubv10005949m.g, Carubv10005961m.g, Carubv10006019m.g,
Carubv10006030m.g, Carubv10006031m.g, Carubv10006043m.g, Carubv10006075m.g, Carubv10006195m.g, Carubv10006197m.g, Carubv10006222m.g, Carubv10006224m.g, Carubv10006257m.g, Carubv10006287m.g, Carubv10006301m.g, Carubv10006302m.g, Carubv10006304m.g, Carubv10006342m.g, Carubv10006353m.g, Carubv10006410m.g, Carubv10006426m.g, Carubv10006433m.g, Carubv10006448m.g, Carubv10006468m.g, Carubv10006484m.g, Carubv10006486m.g, Carubv10006531m.g, Carubv10006555m.g, Carubv10006561m.g,
Carubv10006574m.g, Carubv10006575m.g, Carubv10006615m.g, Carubv10006622m.g, Carubv10006658m.g, Carubv10006667m.g, Carubv10006698m.g, Carubv10006699m.g, Carubv10006700m.g, Carubv10006721m.g, Carubv10006728m.g, Carubv10006729m.g, Carubv10006790m.g, Carubv10006802m.g, Carubv10006809m.g, Carubv10006810m.g, Carubv10006816m.g, Carubv10006818m.g, Carubv10006827m.g, Carubv10006832m.g, Carubv10006860m.g, Carubv10006862m.g, Carubv10006886m.g, Carubv10006908m.g, Carubv10006913m.g,
Carubv10006921m.g, Carubv10006961m.g, Carubv10006965m.g, Carubv10006967m.g, Carubv10006984m.g, Carubv10006986m.g, Carubv10006996m.g, Carubv10007015m.g, Carubv10007028m.g, Carubv10007033m.g, Carubv10007035m.g, Carubv10007039m.g, Carubv10007048m.g, Carubv10007056m.g, Carubv10007069m.g, Carubv10007086m.g, Carubv10007121m.g, Carubv10007145m.g, Carubv10007160m.g, Carubv10007176m.g, Carubv10007183m.g, Carubv10007188m.g, Carubv10007198m.g, Carubv10007239m.g, Carubv10007245m.g,
Carubv10007262m.g, Carubv10007285m.g, Carubv10007296m.g, Carubv10007297m.g, Carubv10007321m.g, Carubv10007329m.g, Carubv10007334m.g, Carubv10007362m.g, Carubv10007381m.g, Carubv10007408m.g, Carubv10007446m.g, Carubv10007450m.g, Carubv10007476m.g, Carubv10007478m.g, Carubv10007486m.g, Carubv10007495m.g, Carubv10007496m.g, Carubv10007561m.g, Carubv10007586m.g, Carubv10007588m.g, Carubv10007592m.g, Carubv10007603m.g, Carubv10007635m.g, Carubv10007676m.g, Carubv10007678m.g,
Carubv10007680m.g, Carubv10007682m.g, Carubv10007700m.g, Carubv10007727m.g, Carubv10007755m.g, Carubv10007773m.g, Carubv10007782m.g, Carubv10007784m.g, Carubv10007803m.g, Carubv10007829m.g, Carubv10007838m.g, Carubv10007841m.g, Carubv10007850m.g, Carubv10007855m.g, Carubv10007857m.g, Carubv10007871m.g, Carubv10007880m.g, Carubv10007909m.g, Carubv10007912m.g, Carubv10007921m.g, Carubv10007941m.g, Carubv10007961m.g, Carubv10007973m.g, Carubv10007980m.g, Carubv10007987m.g,
Carubv10008007m.g, Carubv10008071m.g, Carubv10008099m.g, Carubv10008122m.g, Carubv10008126m.g, Carubv10008127m.g, Carubv10008170m.g, Carubv10008192m.g, Carubv10008195m.g, Carubv10008201m.g, Carubv10008236m.g, Carubv10008238m.g, Carubv10008255m.g, Carubv10008260m.g, Carubv10008264m.g, Carubv10008285m.g, Carubv10008303m.g, Carubv10008321m.g, Carubv10008337m.g, Carubv10008341m.g, Carubv10008360m.g, Carubv10008388m.g, Carubv10008453m.g, Carubv10008463m.g, Carubv10008472m.g,
Carubv10008608m.g, Carubv10008623m.g, Carubv10008630m.g, Carubv10008645m.g, Carubv10008673m.g, Carubv10008682m.g, Carubv10008713m.g, Carubv10008729m.g, Carubv10008730m.g, Carubv10008764m.g, Carubv10008775m.g, Carubv10008815m.g, Carubv10008822m.g, Carubv10008832m.g, Carubv10008854m.g, Carubv10008914m.g, Carubv10008939m.g, Carubv10008965m.g, Carubv10008971m.g, Carubv10008986m.g, Carubv10009006m.g, Carubv10009044m.g, Carubv10009047m.g, Carubv10009120m.g, Carubv10009124m.g,
Carubv10009157m.g, Carubv10009192m.g, Carubv10009194m.g, Carubv10009215m.g, Carubv10009258m.g, Carubv10009313m.g, Carubv10009323m.g, Carubv10009327m.g, Carubv10009341m.g, Carubv10009373m.g, Carubv10009421m.g, Carubv10009430m.g, Carubv10009435m.g, Carubv10009443m.g, Carubv10009460m.g, Carubv10009490m.g, Carubv10009522m.g, Carubv10009555m.g, Carubv10009573m.g, Carubv10009626m.g, Carubv10009654m.g, Carubv10009678m.g, Carubv10009724m.g, Carubv10009736m.g, Carubv10009754m.g,
Carubv10009793m.g, Carubv10009816m.g, Carubv10009822m.g, Carubv10009825m.g, Carubv10009846m.g, Carubv10009851m.g, Carubv10009890m.g, Carubv10009911m.g, Carubv10010028m.g, Carubv10010100m.g, Carubv10010114m.g, Carubv10010133m.g, Carubv10010155m.g, Carubv10010175m.g, Carubv10010216m.g, Carubv10010319m.g, Carubv10010331m.g, Carubv10010355m.g, Carubv10010364m.g, Carubv10010371m.g, Carubv10010377m.g, Carubv10010383m.g, Carubv10010391m.g, Carubv10010408m.g, Carubv10010418m.g,
Carubv10010431m.g, Carubv10010465m.g, Carubv10010489m.g, Carubv10010493m.g, Carubv10010516m.g, Carubv10010542m.g, Carubv10010555m.g, Carubv10010584m.g, Carubv10010586m.g, Carubv10010597m.g, Carubv10010619m.g, Carubv10010626m.g, Carubv10010657m.g, Carubv10010677m.g, Carubv10010799m.g, Carubv10010811m.g, Carubv10010854m.g, Carubv10010855m.g, Carubv10010859m.g, Carubv10010867m.g, Carubv10010893m.g, Carubv10010918m.g, Carubv10010941m.g, Carubv10010970m.g, Carubv10010978m.g,
Carubv10010989m.g, Carubv10010991m.g, Carubv10010997m.g, Carubv10010998m.g, Carubv10011002m.g, Carubv10011003m.g, Carubv10011032m.g, Carubv10011041m.g, Carubv10011063m.g, Carubv10011100m.g, Carubv10011180m.g, Carubv10011186m.g, Carubv10011285m.g, Carubv10011298m.g, Carubv10011301m.g, Carubv10011318m.g, Carubv10011333m.g, Carubv10011348m.g, Carubv10011374m.g, Carubv10011375m.g, Carubv10011379m.g, Carubv10011397m.g, Carubv10011398m.g, Carubv10011400m.g, Carubv10011461m.g,
Carubv10011519m.g, Carubv10011546m.g, Carubv10011553m.g, Carubv10011563m.g, Carubv10011579m.g, Carubv10011587m.g, Carubv10011598m.g, Carubv10011616m.g, Carubv10011651m.g, Carubv10011676m.g, Carubv10011694m.g, Carubv10011709m.g, Carubv10011733m.g, Carubv10011735m.g, Carubv10011779m.g, Carubv10011797m.g, Carubv10011825m.g, Carubv10011826m.g, Carubv10011837m.g, Carubv10011844m.g, Carubv10011847m.g, Carubv10011890m.g, Carubv10011904m.g, Carubv10011913m.g, Carubv10011920m.g,
Carubv10011929m.g, Carubv10011937m.g, Carubv10011950m.g, Carubv10011955m.g, Carubv10011956m.g, Carubv10011987m.g, Carubv10011999m.g, Carubv10012007m.g, Carubv10012014m.g, Carubv10012015m.g, Carubv10012097m.g, Carubv10012099m.g, Carubv10012101m.g, Carubv10012111m.g, Carubv10012159m.g, Carubv10012166m.g, Carubv10012169m.g, Carubv10012208m.g, Carubv10012217m.g, Carubv10012258m.g, Carubv10012269m.g, Carubv10012280m.g, Carubv10012284m.g, Carubv10012285m.g, Carubv10012302m.g,
Carubv10012351m.g, Carubv10012355m.g, Carubv10012360m.g, Carubv10012365m.g, Carubv10012375m.g, Carubv10012378m.g, Carubv10012383m.g, Carubv10012385m.g, Carubv10012421m.g, Carubv10012454m.g, Carubv10012497m.g, Carubv10012500m.g, Carubv10012511m.g, Carubv10012541m.g, Carubv10012545m.g, Carubv10012555m.g, Carubv10012556m.g, Carubv10012580m.g, Carubv10012602m.g, Carubv10012624m.g, Carubv10012629m.g, Carubv10012692m.g, Carubv10012693m.g, Carubv10012707m.g, Carubv10012708m.g,
Carubv10012715m.g, Carubv10012716m.g, Carubv10012725m.g, Carubv10012726m.g, Carubv10012727m.g, Carubv10012731m.g, Carubv10012750m.g, Carubv10012779m.g, Carubv10012789m.g, Carubv10012863m.g, Carubv10012865m.g, Carubv10012868m.g, Carubv10012879m.g, Carubv10012884m.g, Carubv10012889m.g, Carubv10012955m.g, Carubv10013000m.g, Carubv10013038m.g, Carubv10013044m.g, Carubv10013114m.g, Carubv10013182m.g, Carubv10013203m.g, Carubv10013222m.g, Carubv10013258m.g, Carubv10013264m.g,
Carubv10013272m.g, Carubv10013451m.g, Carubv10013471m.g, Carubv10013499m.g, Carubv10013521m.g, Carubv10013524m.g, Carubv10013545m.g, Carubv10013578m.g, Carubv10013598m.g, Carubv10013600m.g, Carubv10013666m.g, Carubv10013687m.g, Carubv10013732m.g, Carubv10013760m.g, Carubv10013778m.g, Carubv10013805m.g, Carubv10013806m.g, Carubv10013823m.g, Carubv10013834m.g, Carubv10013841m.g, Carubv10013861m.g, Carubv10013867m.g, Carubv10013959m.g, Carubv10014046m.g, Carubv10014107m.g,
Carubv10014115m.g, Carubv10014145m.g, Carubv10014186m.g, Carubv10014225m.g, Carubv10014293m.g, Carubv10014429m.g, Carubv10014463m.g, Carubv10014490m.g, Carubv10014510m.g, Carubv10014583m.g, Carubv10014609m.g, Carubv10014618m.g, Carubv10014647m.g, Carubv10014656m.g, Carubv10014675m.g, Carubv10014679m.g, Carubv10014688m.g, Carubv10014702m.g, Carubv10014741m.g, Carubv10014751m.g, Carubv10014756m.g, Carubv10014768m.g, Carubv10014784m.g, Carubv10014821m.g, Carubv10014966m.g,
Carubv10014979m.g, Carubv10015003m.g, Carubv10015032m.g, Carubv10015039m.g, Carubv10015120m.g, Carubv10015187m.g, Carubv10015209m.g, Carubv10015212m.g, Carubv10015238m.g, Carubv10015239m.g, Carubv10015257m.g, Carubv10015293m.g, Carubv10015334m.g, Carubv10015346m.g, Carubv10015350m.g, Carubv10015392m.g, Carubv10015396m.g, Carubv10015411m.g, Carubv10015420m.g, Carubv10015430m.g, Carubv10015436m.g, Carubv10015438m.g, Carubv10015448m.g, Carubv10015461m.g, Carubv10015501m.g,
Carubv10015526m.g, Carubv10015561m.g, Carubv10015564m.g, Carubv10015591m.g, Carubv10015592m.g, Carubv10015627m.g, Carubv10015628m.g, Carubv10015629m.g, Carubv10015630m.g, Carubv10015645m.g, Carubv10015656m.g, Carubv10015676m.g, Carubv10015688m.g, Carubv10015696m.g, Carubv10015711m.g, Carubv10015716m.g, Carubv10015718m.g, Carubv10015735m.g, Carubv10015737m.g, Carubv10015744m.g, Carubv10015757m.g, Carubv10015770m.g, Carubv10015799m.g, Carubv10015819m.g, Carubv10015822m.g,
Carubv10015825m.g, Carubv10015844m.g, Carubv10015852m.g, Carubv10015855m.g, Carubv10015861m.g, Carubv10015865m.g, Carubv10015891m.g, Carubv10015911m.g, Carubv10015917m.g, Carubv10015971m.g, Carubv10015976m.g, Carubv10015983m.g, Carubv10015991m.g, Carubv10016033m.g, Carubv10016093m.g, Carubv10016134m.g, Carubv10016139m.g, Carubv10016141m.g, Carubv10016179m.g, Carubv10016214m.g, Carubv10016225m.g, Carubv10016276m.g, Carubv10016288m.g, Carubv10016315m.g, Carubv10016325m.g,
Carubv10016336m.g, Carubv10016344m.g, Carubv10016352m.g, Carubv10016376m.g, Carubv10016396m.g, Carubv10016416m.g, Carubv10016423m.g, Carubv10016430m.g, Carubv10016466m.g, Carubv10016472m.g, Carubv10016558m.g, Carubv10016687m.g, Carubv10016691m.g, Carubv10016706m.g, Carubv10016707m.g, Carubv10016742m.g, Carubv10016747m.g, Carubv10016771m.g, Carubv10016788m.g, Carubv10016819m.g, Carubv10016837m.g, Carubv10016859m.g, Carubv10016939m.g, Carubv10016984m.g, Carubv10017008m.g,
Carubv10017052m.g, Carubv10017065m.g, Carubv10017106m.g, Carubv10017126m.g, Carubv10017143m.g, Carubv10017183m.g, Carubv10017211m.g, Carubv10017219m.g, Carubv10017364m.g, Carubv10017372m.g, Carubv10017375m.g, Carubv10017408m.g, Carubv10017448m.g, Carubv10017457m.g, Carubv10017463m.g, Carubv10017549m.g, Carubv10017586m.g, Carubv10017645m.g, Carubv10017683m.g, Carubv10017704m.g, Carubv10017717m.g, Carubv10017753m.g, Carubv10017806m.g, Carubv10018017m.g, Carubv10018020m.g,
Carubv10018030m.g, Carubv10018031m.g, Carubv10018040m.g, Carubv10018087m.g, Carubv10018094m.g, Carubv10018097m.g, Carubv10018123m.g, Carubv10018166m.g, Carubv10018195m.g, Carubv10018237m.g, Carubv10018255m.g, Carubv10018296m.g, Carubv10018303m.g, Carubv10018315m.g, Carubv10018320m.g, Carubv10018345m.g, Carubv10018373m.g, Carubv10018385m.g, Carubv10018388m.g, Carubv10018407m.g, Carubv10018425m.g, Carubv10018436m.g, Carubv10018477m.g, Carubv10018492m.g, Carubv10018526m.g,
Carubv10018555m.g, Carubv10018561m.g, Carubv10018566m.g, Carubv10018580m.g, Carubv10018596m.g, Carubv10018601m.g, Carubv10018654m.g, Carubv10018656m.g, Carubv10018658m.g, Carubv10018659m.g, Carubv10018664m.g, Carubv10018671m.g, Carubv10018681m.g, Carubv10018688m.g, Carubv10018690m.g, Carubv10018693m.g, Carubv10018751m.g, Carubv10018761m.g, Carubv10018774m.g, Carubv10018820m.g, Carubv10018867m.g, Carubv10018874m.g, Carubv10018901m.g, Carubv10018944m.g, Carubv10018956m.g,
Carubv10018988m.g, Carubv10018993m.g, Carubv10019005m.g, Carubv10019008m.g, Carubv10019011m.g, Carubv10019053m.g, Carubv10019063m.g, Carubv10019067m.g, Carubv10019079m.g, Carubv10019093m.g, Carubv10019095m.g, Carubv10019107m.g, Carubv10019110m.g, Carubv10019115m.g, Carubv10019182m.g, Carubv10019187m.g, Carubv10019191m.g, Carubv10019193m.g, Carubv10019228m.g, Carubv10019246m.g, Carubv10019248m.g, Carubv10019249m.g, Carubv10019270m.g, Carubv10019286m.g, Carubv10019315m.g,
Carubv10019360m.g, Carubv10019368m.g, Carubv10019377m.g, Carubv10019383m.g, Carubv10019405m.g, Carubv10019419m.g, Carubv10019452m.g, Carubv10019455m.g, Carubv10019459m.g, Carubv10019514m.g, Carubv10019529m.g, Carubv10019544m.g, Carubv10019547m.g, Carubv10019567m.g, Carubv10019578m.g, Carubv10019581m.g, Carubv10019589m.g, Carubv10019597m.g, Carubv10019647m.g, Carubv10019661m.g, Carubv10019685m.g, Carubv10019690m.g, Carubv10019696m.g, Carubv10019825m.g, Carubv10019861m.g,
Carubv10019902m.g, Carubv10019968m.g, Carubv10019970m.g, Carubv10019983m.g, Carubv10019991m.g, Carubv10020009m.g, Carubv10020081m.g, Carubv10020111m.g, Carubv10020132m.g, Carubv10020185m.g, Carubv10020209m.g, Carubv10020374m.g, Carubv10020375m.g, Carubv10020378m.g, Carubv10020383m.g, Carubv10020408m.g, Carubv10020430m.g, Carubv10020437m.g, Carubv10020442m.g, Carubv10020443m.g, Carubv10020461m.g, Carubv10020477m.g, Carubv10020490m.g, Carubv10020503m.g, Carubv10020507m.g,
Carubv10020547m.g, Carubv10020574m.g, Carubv10020593m.g, Carubv10020608m.g, Carubv10020683m.g, Carubv10020707m.g, Carubv10020709m.g, Carubv10020726m.g, Carubv10020810m.g, Carubv10020816m.g, Carubv10020842m.g, Carubv10020861m.g, Carubv10020871m.g, Carubv10020931m.g, Carubv10020996m.g, Carubv10021030m.g, Carubv10021033m.g, Carubv10021128m.g, Carubv10021143m.g, Carubv10021156m.g, Carubv10021169m.g, Carubv10021190m.g, Carubv10021232m.g, Carubv10021245m.g, Carubv10021270m.g,
Carubv10021297m.g, Carubv10021298m.g, Carubv10021355m.g, Carubv10021365m.g, Carubv10021367m.g, Carubv10021386m.g, Carubv10021404m.g, Carubv10021414m.g, Carubv10021420m.g, Carubv10021438m.g, Carubv10021439m.g, Carubv10021466m.g, Carubv10021495m.g, Carubv10021520m.g, Carubv10021533m.g, Carubv10021538m.g, Carubv10021546m.g, Carubv10021568m.g, Carubv10021580m.g, Carubv10021602m.g, Carubv10021608m.g, Carubv10021614m.g, Carubv10021661m.g, Carubv10021678m.g, Carubv10021686m.g,
Carubv10021714m.g, Carubv10021726m.g, Carubv10021734m.g, Carubv10021735m.g, Carubv10021765m.g, Carubv10021782m.g, Carubv10021851m.g, Carubv10021852m.g, Carubv10021908m.g, Carubv10021919m.g, Carubv10021944m.g, Carubv10022007m.g, Carubv10022008m.g, Carubv10022067m.g, Carubv10022077m.g, Carubv10022142m.g, Carubv10022147m.g, Carubv10022155m.g, Carubv10022171m.g, Carubv10022242m.g, Carubv10022247m.g, Carubv10022273m.g, Carubv10022291m.g, Carubv10022326m.g, Carubv10022330m.g,
Carubv10022343m.g, Carubv10022345m.g, Carubv10022371m.g, Carubv10022373m.g, Carubv10022427m.g, Carubv10022443m.g, Carubv10022457m.g, Carubv10022466m.g, Carubv10022469m.g, Carubv10022536m.g, Carubv10022537m.g, Carubv10022552m.g, Carubv10022647m.g, Carubv10022666m.g, Carubv10022673m.g, Carubv10022681m.g, Carubv10022682m.g, Carubv10022748m.g, Carubv10022819m.g, Carubv10022838m.g, Carubv10022923m.g, Carubv10022933m.g, Carubv10022937m.g, Carubv10022946m.g, Carubv10022991m.g,
Carubv10022995m.g, Carubv10023005m.g, Carubv10023037m.g, Carubv10023069m.g, Carubv10023093m.g, Carubv10023125m.g, Carubv10023129m.g, Carubv10023130m.g, Carubv10023133m.g, Carubv10023153m.g, Carubv10023192m.g, Carubv10023206m.g, Carubv10023217m.g, Carubv10023230m.g, Carubv10023345m.g, Carubv10023406m.g, Carubv10023428m.g, Carubv10023451m.g, Carubv10023462m.g, Carubv10023488m.g, Carubv10023511m.g, Carubv10023565m.g, Carubv10023591m.g, Carubv10023650m.g, Carubv10023679m.g,
Carubv10023695m.g, Carubv10023709m.g, Carubv10023713m.g, Carubv10023726m.g, Carubv10023785m.g, Carubv10023837m.g, Carubv10023871m.g, Carubv10023956m.g, Carubv10023970m.g, Carubv10023982m.g, Carubv10024047m.g, Carubv10024067m.g, Carubv10024100m.g, Carubv10024122m.g, Carubv10024149m.g, Carubv10024178m.g, Carubv10024222m.g, Carubv10024236m.g, Carubv10024280m.g, Carubv10024328m.g, Carubv10024352m.g, Carubv10024353m.g, Carubv10024376m.g, Carubv10024378m.g, Carubv10024408m.g,
Carubv10024413m.g, Carubv10024417m.g, Carubv10024473m.g, Carubv10024499m.g, Carubv10024530m.g, Carubv10024531m.g, Carubv10024536m.g, Carubv10024538m.g, Carubv10024551m.g, Carubv10024577m.g, Carubv10024581m.g, Carubv10024603m.g, Carubv10024644m.g, Carubv10024678m.g, Carubv10024683m.g, Carubv10024693m.g, Carubv10024704m.g, Carubv10024711m.g, Carubv10024721m.g, Carubv10024725m.g, Carubv10024746m.g, Carubv10024755m.g, Carubv10024769m.g, Carubv10024780m.g, Carubv10024798m.g,
Carubv10024825m.g, Carubv10024826m.g, Carubv10024861m.g, Carubv10024876m.g, Carubv10024898m.g, Carubv10024904m.g, Carubv10024912m.g, Carubv10024924m.g, Carubv10024931m.g, Carubv10024973m.g, Carubv10024983m.g, Carubv10024997m.g, Carubv10025003m.g, Carubv10025059m.g, Carubv10025061m.g, Carubv10025065m.g, Carubv10025113m.g, Carubv10025130m.g, Carubv10025141m.g, Carubv10025161m.g, Carubv10025171m.g, Carubv10025196m.g, Carubv10025204m.g, Carubv10025207m.g, Carubv10025213m.g,
Carubv10025218m.g, Carubv10025227m.g, Carubv10025255m.g, Carubv10025272m.g, Carubv10025302m.g, Carubv10025309m.g, Carubv10025324m.g, Carubv10025364m.g, Carubv10025381m.g, Carubv10025384m.g, Carubv10025393m.g, Carubv10025398m.g, Carubv10025400m.g, Carubv10025418m.g, Carubv10025432m.g, Carubv10025435m.g, Carubv10025441m.g, Carubv10025467m.g, Carubv10025477m.g, Carubv10025490m.g, Carubv10025496m.g, Carubv10025502m.g, Carubv10025554m.g, Carubv10025563m.g, Carubv10025593m.g,
Carubv10025596m.g, Carubv10025626m.g, Carubv10025632m.g, Carubv10025669m.g, Carubv10025670m.g, Carubv10025691m.g, Carubv10025700m.g, Carubv10025701m.g, Carubv10025703m.g, Carubv10025749m.g, Carubv10025757m.g, Carubv10025836m.g, Carubv10025891m.g, Carubv10025920m.g, Carubv10025945m.g, Carubv10025957m.g, Carubv10025969m.g, Carubv10025972m.g, Carubv10026071m.g, Carubv10026133m.g, Carubv10026137m.g, Carubv10026210m.g, Carubv10026220m.g, Carubv10026262m.g, Carubv10026279m.g,
Carubv10026297m.g, Carubv10026312m.g, Carubv10026364m.g, Carubv10026376m.g, Carubv10026383m.g, Carubv10026389m.g, Carubv10026392m.g, Carubv10026432m.g, Carubv10026456m.g, Carubv10026481m.g, Carubv10026512m.g, Carubv10026572m.g, Carubv10026590m.g, Carubv10026613m.g, Carubv10026661m.g, Carubv10026739m.g, Carubv10026797m.g, Carubv10026879m.g, Carubv10026924m.g, Carubv10026928m.g, Carubv10026936m.g, Carubv10026962m.g, Carubv10026965m.g, Carubv10026978m.g, Carubv10026986m.g,
Carubv10027011m.g, Carubv10027029m.g, Carubv10027031m.g, Carubv10027047m.g, Carubv10027066m.g, Carubv10027072m.g, Carubv10027136m.g, Carubv10027179m.g, Carubv10027184m.g, Carubv10027214m.g, Carubv10027278m.g, Carubv10027292m.g, Carubv10027312m.g, Carubv10027314m.g, Carubv10027324m.g, Carubv10027364m.g, Carubv10027385m.g, Carubv10027386m.g, Carubv10027417m.g, Carubv10027459m.g, Carubv10027475m.g, Carubv10027492m.g, Carubv10027509m.g, Carubv10027516m.g, Carubv10027533m.g,
Carubv10027536m.g, Carubv10027540m.g, Carubv10027552m.g, Carubv10027553m.g, Carubv10027562m.g, Carubv10027585m.g, Carubv10027590m.g, Carubv10027599m.g, Carubv10027629m.g, Carubv10027636m.g, Carubv10027641m.g, Carubv10027653m.g, Carubv10027727m.g, Carubv10027772m.g, Carubv10027774m.g, Carubv10027798m.g, Carubv10027821m.g, Carubv10027856m.g, Carubv10027872m.g, Carubv10027900m.g, Carubv10027903m.g, Carubv10027922m.g, Carubv10027942m.g, Carubv10027980m.g, Carubv10027997m.g,
Carubv10028054m.g, Carubv10028055m.g, Carubv10028083m.g, Carubv10028121m.g, Carubv10028132m.g, Carubv10028175m.g, Carubv10028186m.g, Carubv10028227m.g, Carubv10028252m.g, Carubv10028253m.g, Carubv10028280m.g, Carubv10028307m.g, Carubv10028314m.g, Carubv10028341m.g, Carubv10028379m.g, Carubv10028391m.g, Carubv10028392m.g, Carubv10028394m.g, Carubv10028441m.g, Carubv10028462m.g, Carubv10028535m.g, Carubv10028594m.g, Carubv10028604m.g, Carubv10028616m.g, Carubv10028646m.g,
Carubv10028653m.g, Carubv10028664m.g
